MFAP5-mediated ovarian cancer cell motility and invasiveness
Organism: Rattus norvegicus. WikiPathways WP3301.
This pathway was inferred from Homo sapiens pathway WP3301.gpml (WP3301_r139929) with a 100.0% conversion rate.
Classified as: cancer pathway; ovarian cancer; disease pathway; disease of cellular proliferation

A graphical summary of the molecular signaling events involved in MFAP5-mediated ovarian cancer cell motility and invasiveness. 
Based on figure 6c in Leung et al. Phosphorylation sites were added based on information from PhosphoSitePlus (R), www.phosphosite.org.

Proteins on this pathway have targeted assays available via the CPTAC Assay Portal.

How the pathway is wired:
- Cancer-associated stromal fibroblasts (CAFs) -> Mfap5
- Mfap5 -> Itgb3:Itgav complex
- Ca²⁺ -> Ca²⁺ [ovarian cancer cell] (with Calcium selective/non-selective cation channel)
- Prkcq [ovarian cancer cell] + DAG [ovarian cancer cell] modifies Prkcq {P at Thr538} [ovarian cancer cell] (catalysed by Ptk2 {P at Tyr861} [ovarian cancer cell])
- Ptk2 [ovarian cancer cell] modifies Ptk2 {P at Tyr861} [ovarian cancer cell] (catalysed by Itgb3:Itgav complex)
- Plcg1 [ovarian cancer cell] modifies Plcg1 {P at Tyr783} [ovarian cancer cell] (catalysed by Prkcq {P at Thr538} [ovarian cancer cell])
- PIP2 [ovarian cancer cell] -> IP3 [ovarian cancer cell] + DAG [ovarian cancer cell] (promoted by Plcg1 {P at Tyr783} [ovarian cancer cell])
- IP3 [ovarian cancer cell] -> Itpr3 [endoplasmic reticulum]
- Ca²⁺ [endoplasmic reticulum] -> Ca²⁺ [ovarian cancer cell] (catalysed by RYR3 [endoplasmic reticulum])
- Ca²⁺ [endoplasmic reticulum] -> Ca²⁺ [ovarian cancer cell] (catalysed by Itpr3 [endoplasmic reticulum])
- (Mapk1, ERK1) + Ca²⁺ modifies (Mapk1, ERK1 {P at Tyr204, P at Thr202})
- Creb1 [ovarian cancer cell] modifies Creb1 {P} [ovarian cancer cell] (catalysed by (Mapk1, ERK1 {P at Tyr204, P at Thr202}))
- Creb1 {P} [ovarian cancer cell] -> Creb1 {P} [nucleus]
- Cofactor (Creb1 {P}) drives transcription or translation of Jun [nucleus]
- Jun [nucleus] -> Cofactor (Jun {P}) (dashed line)
- Cofactor (Jun {P}) drives transcription or translation of Tnnc1 [nucleus]
- Tnnc1 [nucleus] -> Tnnc1 [ovarian cancer cell]
- Tnnc1 [ovarian cancer cell] -> Tnnc1
- Tnnc1 -> Increase cell motility [ovarian cancer cell] (dashed line)
- Tnnc1 -> Increase traction force [ovarian cancer cell] (dashed line)

Members (13): Tnnc1, Creb1, Mfap5, Itgb3, RYR3, Plcg1, Ptk2, Prkcq, Itpr3, Jun, Itgav, Mapk1, ERK1

Compounds: Ca²⁺, IP3, DAG, PIP2

Diagram labels: Extracellular calcium source; Increased cytoplasmic Ca2+ concentration; Ovarian Cancer Cell; Troponin C interacts with F-actin; Transcription of Troponin C; Transcription of Jun; Activated JUN forms transcription complex with cofactor
References:
- Leung CS et al. (2014) Calcium-dependent FAK/CREB/TNNC1 signalling mediates the effect of stromal MFAP5 on ovarian cancer metastatic potential. Nat Commun. PMID 25277212
- Hornbeck PV et al. (2015) PhosphoSitePlus, 2014: mutations, PTMs and recalibrations. Nucleic Acids Res. PMID 25514926